A KEGG organism pathway
Organism: Odobenus rosmarus divergens (Pacific walrus) (Eukaryotes > Animals > Mammals > Carnivora)
Derived from the reference map by orthology, which does not show that the pathway is active here.

Interactions and regulation (reference wiring, genes placed by orthology)
  Cortisol activates NR3C2.
  NR3C2 induces expression of SCNN1A/SCNN1B/SCNN1G, SGK1, KRAS and ATP1A1 group (ATP1A1, ATP1A3, ATP1A2, ATP1A4, ATP1B2, ATP1B3, ATP1B4, ATP1B1, FXYD2).
  SGK1 activates KCNJ1.
  SGK1 inhibits NEDD4L by phosphorylation.
  NEDD4L ubiquitinates SCNN1A/SCNN1B/SCNN1G.
  KRAS indirectly activates PIK3R1 group (PIK3R1, PIK3R2, PIK3R3, PIK3CA, PIK3CB, PIK3CD).
  PIK3R1 group activates Phosphatidylinositol-3,4,5-trisphosphate.
  Phosphatidylinositol-3,4,5-trisphosphate activates PDPK1.
  PDPK1 activates SGK1 by phosphorylation.
  Aldosterone activates NR3C2.
  SFN binds NEDD4L.
  INS activates INSR.
  INSR activates IRS1.
  IRS1 activates PIK3R1 group.
  IGF1 activates INSR.

Genes
  HSD11B2 (101363668): corticosteroid 11-beta-dehydrogenase isozyme 2 [K00071; EC 1.1.1.-]
  PIK3CA (101370689): phosphatidylinositol 4,5-bisphosphate 3-kinase catalytic subunit alpha isoform [K00922; EC 2.7.1.153]
  PIK3CB (101385241): phosphatidylinositol 4,5-bisphosphate 3-kinase catalytic subunit beta isoform isoform X1 [K00922; EC 2.7.1.153]
  PIK3CD (101385267): phosphatidylinositol 4,5-bisphosphate 3-kinase catalytic subunit delta isoform [K00922; EC 2.7.1.153]
  FXYD2 (101382690): sodium/potassium-transporting ATPase subunit gamma isoform X2 [K01538]
  ATP1A1 (101366083): sodium/potassium-transporting ATPase subunit alpha-1 isoform X1 [K01539; EC 7.2.2.13]
  ATP1A3 (101376936): sodium/potassium-transporting ATPase subunit alpha-3 isoform X1 [K01539; EC 7.2.2.13]
  ATP1A2 (101379349): sodium/potassium-transporting ATPase subunit alpha-2 [K01539; EC 7.2.2.13]
  ATP1A4 (101379646): sodium/potassium-transporting ATPase subunit alpha-4 [K01539; EC 7.2.2.13]
  ATP1B2 (101362729): sodium/potassium-transporting ATPase subunit beta-2 [K01540]
  ATP1B3 (101368218): sodium/potassium-transporting ATPase subunit beta-3 isoform X1 [K01540]
  ATP1B4 (101376641): protein ATP1B4 isoform X2 [K01540]
  ATP1B1 (101377129): sodium/potassium-transporting ATPase subunit beta-1 [K01540]
  PIK3R1 (101370100): phosphatidylinositol 3-kinase regulatory subunit alpha isoform X1 [K02649]
  PIK3R2 (101371800): phosphatidylinositol 3-kinase regulatory subunit beta [K02649]
  PIK3R3 (101374787): phosphatidylinositol 3-kinase regulatory subunit gamma [K02649]
  PRKCA (101386060): protein kinase C alpha type [K02677; EC 2.7.11.13]
  MAPK1 (101372573): mitogen-activated protein kinase 1 isoform X1 [K04371; EC 2.7.11.24]
  MAPK3 (101382213): mitogen-activated protein kinase 3 isoform X1 [K04371; EC 2.7.11.24]
  INS (101383590): insulin [K04526]
  INSR (101363371): insulin receptor isoform X1 [K04527; EC 2.7.10.1]
  SCNN1A (101376480): amiloride-sensitive sodium channel subunit alpha [K04824]
  SCNN1B (101383943): amiloride-sensitive sodium channel subunit beta [K04825]
  SCNN1G (101384225): amiloride-sensitive sodium channel subunit gamma [K04827]
  KCNJ1 (101371147): ATP-sensitive inward rectifier potassium channel 1 isoform X1 [K04995]
  IGF1 (101386334): insulin-like growth factor I isoform X1 [K05459]
  PDPK1 (101378353): 3-phosphoinositide-dependent protein kinase 1 isoform X1 [K06276; EC 2.7.11.1]
  SFN (101372536): 14-3-3 protein sigma [K06644]
  KRAS (101370458): GTPase KRas isoform X2 [K07827]
  NR3C2 (101386208): mineralocorticoid receptor isoform X1 [K08555]
  SGK1 (101378055): serine/threonine-protein kinase Sgk1 isoform X1 [K13302; EC 2.7.11.1]
  NEDD4L (101362864): E3 ubiquitin-protein ligase NEDD4-like isoform X2 [K13305; EC 2.3.2.26]
  NHERF2 (101370620): sodium/hydrogen exchange regulatory cofactor NHE-RF2 [K13358]
  IRS1 (101367978): insulin receptor substrate 1 [K16172]
  PRKCB (101380879): protein kinase C beta type isoform X1 [K19662; EC 2.7.11.13]
  PRKCG (101363254): protein kinase C gamma type isoform X1 [K19663; EC 2.7.11.13]

Name of this pathway: Aldosterone-regulated sodium reabsorption - Odobenus rosmarus divergens (Pacific walrus)
KEGG pathway oro04960
Class: Organismal Systems > Excretory system
